Organism: Pseudoduganella guangdongensis. Proteins placed by automatic annotation (unreviewed entries).

Sub-pathway: 2,5-dioxopentanoate from D-glucarate
Step 2 of 2: 5-dehydro-4-deoxyglucarate dehydratase (EC 4.2.1.41). Genes: kdgD (GTP41_09865, A0A6N9HG39)
  5-dehydro-4-deoxy-D-glucarate + H(+) = 2,5-dioxopentanoate + CO2 + H2O [RHEA:24608]

Pathway: D-glucarate degradation (carbohydrate acid metabolism) in Pseudoduganella guangdongensis.
